MapMan bin: Cell cycle organisation > DNA replication > preinitiation > MCM replicative DNA helicase complex > associated component ETG1
Species: Malus domestica
Database: MapMan bin assignment (PLAZA 5.0)
Identifier: 13.2.1.2.7
Parent bin: Cell cycle organisation > DNA replication > preinitiation > MCM replicative DNA helicase complex

Genes assigned to this bin (3):
- MD07G1233000
- MD01G1166300
- MD01G1183300
